One subsystem of AGORA2 Lactobacillus frumenti DSM 13145, a genome-scale metabolic model of Lactobacillus frumenti DSM 13145, version 2.01: 3 reactions and 2 genes.
Reactions are grouped by the subsystem they have in other AGORA2 strains.

reaction | equation | compartment | EC | gene rule | PMID
Acetylornithine deacetylase, reversible | N(2)-acetyl-L-ornithine + H2O <=> Acetate + Ornithine | cytoplasm | 3.5.1.14, 3.5.1.16 | FD27_RS07955 | -
ornithine carbamoyltransferase | Carbamoyl phosphate + Ornithine <=> L-citrulline + H+ + phosphate | cytoplasm | 2.1.3.3 | FD27_RS07375 | -
L-Glutamate 5-Semialdehyde Dehydratase (Spontaneous) | L-Glutamate 5-semialdehyde => 1-Pyrroline-5-carboxylate + H2O + H+ | cytoplasm | - | - | -

Subsystem: Urea cycle